Organism: Allium sativum
Source: MapMan bin assignment (PLAZA 5.0)

Dodecenoyl-CoA isomerase (3):
Asa0G03620, Asa1G04123, Asa8G03605

Dienoyl-CoA reductase (1):
Asa7G00325

Acyl-CoA thioesterase (52):
Asa0G03855, Asa3G00753, Asa0G05476, Asa0G01908, Asa3G00733, Asa3G00730, Asa3G00704, Asa3G00706, Asa3G00705, Asa1G00671, Asa7G01616, Asa0G01673, Asa3G00742, Asa3G00761, Asa3G00720, Asa3G00731, Asa3G00760, Asa2G00719, Asa6G06582, Asa0G04131, Asa3G00738, Asa3G00741, Asa1G00672, Asa3G04938, Asa3G00734,
Asa3G00715, Asa3G00722, Asa7G01619, Asa3G00752, Asa3G00754, Asa3G00770, Asa3G00723, Asa3G00721, Asa6G06349, Asa3G00696, Asa7G01617, Asa1G00707, Asa3G00718, Asa3G00749, Asa0G04233, Asa3G00768, Asa4G06578, Asa3G00703, Asa1G00624, Asa3G00719, Asa1G00670, Asa7G01618, Asa0G00132, Asa3G00769, Asa4G01571,
Asa8G05341, Asa3G00748

MapMan bin: Lipid metabolism > lipid degradation > fatty acid degradation > auxiliary degradation activities
Identifier: 5.7.3.5
Parent bin: Lipid metabolism > lipid degradation > fatty acid degradation
Child terms with annotated genes: Lipid metabolism > lipid degradation > fatty acid degradation > auxiliary degradation activities > dodecenoyl-CoA isomerase (3); Lipid metabolism > lipid degradation > fatty acid degradation > auxiliary degradation activities > dienoyl-CoA reductase (1); Lipid metabolism > lipid degradation > fatty acid degradation > auxiliary degradation activities > acyl-CoA thioesterase (52)
